Type IVB secretion/DNA transfer system in Barrientosiimonas endolithica NBRC 110608

Genome GCF_030296655.1 (Actinomycetota); 1 of 7 orthologous groups present.

- DotG, Type IVB secretion/DNA transfer system protein DotG/IcmE, contains pentapeptide repeats (COG1357): QUE40_RS04315 (WP_289232415.1, 190 aa)
Not found in this genome: DotC (COG6034), DotD (COG6035), DotE (COG6036), DotF (COG6037), DotH (COG6038), DotN (COG6039)
